# Protein biosynthesis > mRNA quality control > Exon Junction complex (EJC) > peripheral components > component PYM

Organism: Oryza brachyantha
Source: MapMan bin assignment (PLAZA 5.0)

Genes assigned to this bin (1):
- LOC102720215 (partner of Y14 and mago)

Identifier: 17.3.1.2.3
Parent bin: Protein biosynthesis > mRNA quality control > Exon Junction complex (EJC) > peripheral components
